One subsystem of Path2Models BMID000000142552, a genome-scale metabolic model of Verticillium albo-atrum (strain VaMs.102 / ATCC MYA-4576 / FGSC 10136): 17 reactions and 17 genes.
The model assigns no subsystems; reactions are grouped by the KEGG pathway of their KEGG reaction, so a group may be only a fragment of its pathway. Arrows are two-way because the pipeline did not curate directions.

reaction | equation | compartment | EC | gene rule | PMID
acetyl-CoA:acetoacetyl-CoA C-acetyltransferase (thioester-hydrolysing, carboxymethyl-forming) | H(+) + CoA + (3S)-3-hydroxy-3-methylglutaryl-CoA(5-) <-> acetoacetyl-CoA(4-) + H2O + acetyl-CoA(4-) | intracellular | 2.3.3.10, 4.1.3.5 | VDBG_08198 | -
Acetyl-CoA:acetyl-CoA C-acetyltransferase | CoA + acetoacetyl-CoA(4-) <-> 2 acetyl-CoA(4-) | intracellular | 2.3.1.16, 2.3.1.9 | VDBG_03737 or VDBG_04354 | -
(R)-Mevalonate:NADP+ oxidoreductase (CoA acylating) | 2 H(+) + (3S)-3-hydroxy-3-methylglutaryl-CoA(5-) + 2 NADPH <-> CoA + (R)-mevalonate + 2 NADP(+) | intracellular | 1.1.1.34 | VDBG_09884 | -
ATP:(R)-mevalonate 5-phosphotransferase | H(+) + (R)-5-phosphonatomevalonate(3-) + ADP <-> ATP + (R)-mevalonate | intracellular | 2.7.1.36 | VDBG_03370 | -
(R)-Mevalonate:NAD+ oxidoreductase (CoA-acetylating) | 2 H(+) + 2 NADH(2-) + (3S)-3-hydroxy-3-methylglutaryl-CoA(5-) <-> CoA + (R)-mevalonate + 2 NAD(+) | intracellular | 1.1.1.88 | VDBG_09884 | -
Isopentenyl-diphosphate delta3-delta2-isomerase | Dimethylallyl diphosphate <-> Isopentenyl diphosphate | intracellular | 5.3.3.2 | VDBG_08297 | -
ATP:(R)-5-diphosphomevalonate carboxy-lyase (adding ATP; isopentenyl-diphosphate-forming) | H(+) + CO(2) + ADP + Isopentenyl diphosphate + phosphate <-> ATP + (R)-Mevalonate-5-diphosphate | intracellular | 4.1.1.33 | VDBG_02883 | -
ATP:(R)-5-phosphomevalonate phosphotransferase | (R)-Mevalonate-5-diphosphate + ADP <-> H(+) + ATP + (R)-5-phosphonatomevalonate(3-) | intracellular | 2.7.4.2 | VDBG_08390 | -
GPPSYN-RXN | Dimethylallyl diphosphate + Isopentenyl diphosphate <-> Geranyl diphosphate + diphosphate(3-) | intracellular | 2.5.1.1, 2.5.1.10, 2.5.1.29 | VDBG_00246 or VDBG_00286 | -
Geranyl-diphosphate:isopentenyl-diphosphate geranyltrans-transferase | Geranyl diphosphate + Isopentenyl diphosphate <-> diphosphate(3-) + Farnesyl diphosphate | intracellular | 2.5.1.1, 2.5.1.10, 2.5.1.29 | VDBG_00246 or VDBG_00286 | -
trans,trans-Farnesyl-diphosphate:isopentenyl-diphosphate farnesyltranstransferase | Farnesyl diphosphate + Isopentenyl diphosphate <-> diphosphate(3-) + Geranylgeranyl diphosphate | intracellular | 2.5.1.29 | VDBG_00286 | -
geranylgeranyl-diphosphate:isopentenyl-diphosphate transferase (adding 2 isopentenyl units) | Geranylgeranyl diphosphate + 2 Isopentenyl diphosphate <-> all-trans-Hexaprenyl diphosphate + 2 diphosphate(3-) | intracellular | 2.5.1.82 | VDBG_03289 | -
(2E,6E)-farnesyl-diphosphate:isopentenyl-diphosphate farnesyltranstransferase (adding 3 isopentenyl units) | Farnesyl diphosphate + 3 Isopentenyl diphosphate <-> all-trans-Hexaprenyl diphosphate + 3 diphosphate(3-) | intracellular | 2.5.1.83 | VDBG_03289 | -
(2E,6E)-farnesyl-diphosphate:isopentenyl-diphosphate cistransferase (adding 10-55 isopentenyl units) | Farnesyl diphosphate + Isopentenyl diphosphate <-> diphosphate(3-) + Dehydrodolichol diphosphate | intracellular | 2.5.1.87 | VDBG_05337 | -
farnesyl-diphosphate:protein-cysteine farnesyltransferase | Farnesyl diphosphate + Protein-cysteine <-> diphosphate(3-) + S-Farnesyl protein | intracellular | 2.5.1.58 | VDBG_03368 or VDBG_08024 | -
CAAX protease | H2O + S-Farnesyl protein <-> a peptide + Protein C-terminal S-farnesyl-L-cysteine | intracellular | 3.4.22.-, 3.4.24.84 | VDBG_08631 or VDBG_03358 | -
S-(2E,6E)-farnesyl-L-cysteine oxidase | H2O + dioxygen + S-(2E,6E)-farnesyl-L-cysteine <-> (2E,6E)-farnesal + hydrogen peroxide + L-cysteine zwitterion | intracellular | 1.8.3.5, 1.8.3.6 | VDBG_03079 | -

Genes: VDBG_03737, VDBG_04354, VDBG_08198, VDBG_03370, VDBG_09884, VDBG_08297, VDBG_02883, VDBG_08390, VDBG_00246, VDBG_00286, VDBG_05337, VDBG_03289, VDBG_03368, VDBG_08024, VDBG_08631, VDBG_03358, VDBG_03079

Subsystem: Terpenoid backbone biosynthesis